# Protein modification > phosphorylation > CAMK protein kinase superfamily > protein kinase (PEPRK)

Organism: Lolium perenne
Source: MapMan bin assignment (PLAZA 5.0)

Genes assigned to this bin (2):
- V3.Lp_chr7_0.1G388
- V3.Lp_chr7_0.1G5048

Identifier: 18.4.5.6
Parent bin: Protein modification > phosphorylation > CAMK protein kinase superfamily
